Beta-alanine biosynthesis II

Organism: Echinochloa crus-galli
Source: Plant Reactome R-ECG-1119445; GO: obsolete beta-alanine biosynthetic process via 3-hydroxypropionate (GO:0033395)

Inferred computationally, by protein orthology, from the curated rice pathway; names of forms and residue numbers follow that pathway's proteins.

Parent pathway: Amino acid biosynthesis

Steps (the source gives no order; links and order are inferred where one step's product is used by another):

Step 1. FAD+propionyl-CoA->FADH2+Aacrylyl-CoA
Equation: FAD + PROP-CoA → FADH2 + acryloyl-CoA
Takes place in: mitochondrial matrix
Catalyst: acyl-CoA dehydrogenase, oxidoreductase activity, acting on the CH-CH group of donors (EC 1.3)
Where:
  PROP-CoA = propionyl-CoA(4-)
  acyl-CoA dehydrogenase = any of Homologues of acyl-coenzyme A oxidase (LOC_OS11G39220.1), Homologues of glutaryl-CoA dehydrogenase (LOC_OS01G06600.1)
  Homologues of acyl-coenzyme A oxidase (LOC_OS11G39220.1) = any of scaffold78.273, scaffold11.610, scaffold6.786
  Homologues of glutaryl-CoA dehydrogenase (LOC_OS01G06600.1) = any of scaffold63.40, scaffold59.124, scaffold88.270
Followed by: step 2

Step 2. acrylyl-CoA+H2O->3-hydroxypropionyl-CoA
Equation: acryloyl-CoA + H2O → 3-hydroxypropionyl-CoA
Takes place in: mitochondrial matrix
Catalyst: Homologues of enoyl-CoA hydratase (LOC_Os02g17390), enoyl-CoA hydratase activity (EC 4.2.1.17)
Where:
  3-hydroxypropionyl-CoA = 3-hydroxypropanoyl-CoA
  Homologues of enoyl-CoA hydratase (LOC_Os02g17390) = any of scaffold81.288, scaffold226.49, scaffold159.102, scaffold159.103, scaffold226.48

Participating genes (11): scaffold11.610, scaffold159.102, scaffold159.103, scaffold226.48, scaffold226.49, scaffold59.124, scaffold6.786, scaffold63.40, scaffold78.273, scaffold81.288, scaffold88.270